# Coenzyme metabolism > prenylquinone synthesis > ubiquinone synthesis > hydroxylase (COQ6)

Organism: Arabidopsis thaliana
Source: MapMan bin assignment (Mercator4 X4, Ensembl Plants 39)

Genes assigned to this bin (1):
- AT3G24200 (FAD/NAD(P)-binding oxidoreductase family protein)

Identifier: 7.8.2.5
Parent bin: Coenzyme metabolism > prenylquinone synthesis > ubiquinone synthesis
